L-homocysteine biosynthesis in Pseudomonas tritici

Class: Amino-acid biosynthesis. Proteins placed by automatic annotation (unreviewed entries).

Sub-pathway: L-homocysteine from S-adenosyl-L-homocysteine
Step 1 of 1: adenosylhomocysteinase (EC 3.13.2.1). Genes: ahcY (HU722_0027595, A0A8H9YS89)
  S-adenosyl-L-homocysteine + H2O = L-homocysteine + adenosine [RHEA:21708]
